Organism: Rattus norvegicus (translated from human by orthology)

Regulation collected from pathway and interaction resources:
1. Adam10 acts on [this gene product] [CellTalkDB; PMID 19587294]
2. App (Amyloid-beta precursor protein) acts on [this gene product] [CellTalkDB; PMID 28066176]
3. Binding partners, no direction known: Rnf152 [HINT, HuRI; PMID 33602225]

Target: Tspan12
Identifier: Q569A2
Protein name: Tetraspanin-12